5-aminoimidazole ribonucleotide biosynthesis I

Organism: Helianthus annuus
Source: SunflowerCyc enzyme list, placed on PMN pathways by enzyme name (computationally predicted pathway/genome database)

Reaction steps:
1. 5-phospho-α-D-ribose 1-diphosphate + L-glutamine + H2O => 5-phospho-β-D-ribosylamine + diphosphate + L-glutamate (EC 2.4.2.14; PRPPAMIDOTRANS-RXN)
   enzyme: amidophosphoribosyltransferase, encoded by HanXRQChr17g0556431, HanXRQChr02g0034601, HanXRQChr10g0287691, HanXRQChr10g0287711
2. 5-phospho-β-D-ribosylamine + ATP + glycine => H+ + ADP + phosphate + N1-(5-phospho-β-D-ribosyl)glycinamide (EC 6.3.4.13; GLYRIBONUCSYN-RXN)
   no enzyme is linked to this step in the database
3. an N10-formyltetrahydrofolate + N1-(5-phospho-β-D-ribosyl)glycinamide => a tetrahydrofolate + N2-formyl-N1-(5-phospho-β-D-ribosyl)glycinamide + H+ (EC 2.1.2.2; GART-RXN)
   enzyme: phosphoribosylglycinamide formyltransferase, encoded by HanXRQChr12g0373991, HanXRQChr12g0374001
4. ATP + N2-formyl-N1-(5-phospho-β-D-ribosyl)glycinamide + L-glutamine + H2O => H+ + L-glutamate + ADP + phosphate + 2-(formamido)-N1-(5-phospho-β-D-ribosyl)acetamidine (EC 6.3.5.3; FGAMSYN-RXN)
   enzyme: phosphoribosylformylglycinamide synthetase, encoded by HanXRQChr05g0161141, HanXRQChr08g0232581
5. ATP + 2-(formamido)-N1-(5-phospho-β-D-ribosyl)acetamidine => H+ + ADP + phosphate + 5-amino-1-(5-phospho-β-D-ribosyl)imidazole (EC 6.3.3.1; AIRS-RXN)
   enzyme: phosphoribosylformylglycinamide cyclo-ligase, encoded by HanXRQChr17g0540071, HanXRQChr06g0174841

Genes (10): HanXRQChr17g0556431, HanXRQChr02g0034601, HanXRQChr10g0287691, HanXRQChr10g0287711, HanXRQChr12g0373991, HanXRQChr12g0374001, HanXRQChr05g0161141, HanXRQChr08g0232581, HanXRQChr17g0540071, HanXRQChr06g0174841

Identifier: PWY-6121
Pathway class: 5-Aminoimidazole Ribonucleotide Biosynthesis
Part of: superpathway of purine nucleotides de novo biosynthesis I
Linked pathways: glycine -> glycine biosynthesis I; 5-amino-1-(5-phospho-β-D-ribosyl)imidazole -> inosine-5'-phosphate biosynthesis I
Evidence in the reference record: experimental

Summary (from the reference record of this pathway):
5-amino-1-(5-phospho-β-D-ribosyl)imidazole (AIR) is a key intermediate in the biosynthesis of purine nocleotides and thiamine. It is synthesized from 5-phospho-α-D-ribose 1-diphosphate (PRPP) in 5 steps, catalyzed by the enzymes amidophosphoribosyl transferase, phosphoribosylamine-glycine ligase, phosphoribosylglycinamide formyltransferase, phosphoribosylformylglycinamide synthetase and phosphoribosylformylglycinamide cyclo-ligase. The pathway is highly conserved among organisms, but its regulation and the organization of the genes encoding the enzymes vary. Regulation of the pathway has been well studied in microbes such as Escherichia coli, Bacillus subtilis and Saccharomyces cerevisiae, but little is known about its regulation in higher eukaryotes [PMID 8938402]. Some organisms, such as the mycoplasmas, do not biosynthesize purine and pyrimidine bases de novo and must rely on salvage pathways [PMID 11737647].
